One subsystem of AGORA2 Paraeggerthella hongkongensis RC2 2, a genome-scale metabolic model of Paraeggerthella hongkongensis RC2 2, version 2.01: 12 reactions and 12 genes.
Reactions are grouped by the subsystem they have in other AGORA2 strains.

1. ATP phosphoribosyltransferase, EC 2.4.2.17
   ATP + 5-Phospho-alpha-D-ribose 1-diphosphate → Diphosphate + 1-(5-Phosphoribosyl)-ATP  (cytoplasm)
   Genes: C1879_RS11380 or (unknown gene and C1879_RS11380)
   MetaNetX MNXR68424

2. phosphoribosyl-ATP pyrophosphatase, EC 3.6.1.31
   H2O + 1-(5-Phosphoribosyl)-ATP → H+ + Diphosphate + 1-(5-Phosphoribosyl)-AMP  (cytoplasm)
   Genes: C1879_RS11415 and C1879_RS11565
   MetaNetX MNXR4426

3. phosphoribosyl-AMP cyclohydrolase, EC 3.5.4.19
   H2O + 1-(5-Phosphoribosyl)-AMP → 1-(5-Phosphoribosyl)-5-[(5-phosphoribosylamino)methylideneamino]imidazole-4-carboxamide  (cytoplasm)
   Genes: C1879_RS11565 and C1879_RS11415
   MetaNetX MNXR4424

4. 1-(5-phosphoribosyl)-5-[(5-phosphoribosylamino)methylideneamino)imidazole-4-carboxamide isomerase, EC 5.3.1.16
   1-(5-Phosphoribosyl)-5-[(5-phosphoribosylamino)methylideneamino]imidazole-4-carboxamide ⇌ 5-[(5-phospho-1-deoxyribulos-1-ylamino)methylideneamino]-1-(5-phosphoribosyl)imidazole-4-carboxamide  (cytoplasm)
   Genes: C1879_RS11405
   MetaNetX MNXR4439

5. Imidazole-glycerol-3-phosphate synthase, EC 2.4.2.-
   L-glutamine + 5-[(5-phospho-1-deoxyribulos-1-ylamino)methylideneamino]-1-(5-phosphoribosyl)imidazole-4-carboxamide → 5-Amino-1-(5-Phospho-D-ribosyl)imidazole-4-carboxamide + D-erythro-1-(Imidazol-4-yl)glycerol 3-phosphate + L-glutamate + H+  (cytoplasm)
   Genes: C1879_RS11400 and C1879_RS11410
   MetaNetX MNXR31741

6. imidazoleglycerol-phosphate dehydratase, EC 4.2.1.19
   D-erythro-1-(Imidazol-4-yl)glycerol 3-phosphate → H2O + 3-(Imidazol-4-yl)-2-oxopropyl phosphate  (cytoplasm)
   Genes: C1879_RS11395
   MetaNetX MNXR3090

7. Histidinol-phosphate aminotransferase (EC 2.6.1.9)
   2-Oxoglutarate + L-Histidinol phosphate ⇌ L-glutamate + 3-(Imidazol-4-yl)-2-oxopropyl phosphate  (cytoplasm)
   Genes: unknown gene and C1879_RS11390
   MetaNetX MNXR31722

8. histidinol-phosphatase, EC 3.1.3.15
   H2O + L-Histidinol phosphate → L-Histidinol + phosphate  (cytoplasm)
   Genes: C1879_RS00800
   MetaNetX MNXR2969

9. L-histidinol:NAD+ oxidoreductase
   L-Histidinol + NAD+ ⇌ H+ + L-Histidinal + NADH  (cytoplasm)
   Genes: C1879_RS11385
   MetaNetX MNXR58251

10. L-histidinal:NAD+ oxidoreductase
   H2O + L-Histidinal + NAD+ → 2 H+ + L-histidine + NADH  (cytoplasm)
   Genes: C1879_RS11385
   MetaNetX MNXR59227

11. Imidazole Acetaldeyde Dehydrogenase, EC 1.2.1.3
   H2O + imidazole-4-acetaldehyde + NAD+ → 2 H+ + imidazol-4-ylacetate + NADH  (cytoplasm)
   Genes: C1879_RS07355
   Rhea 31062; KEGG R04065; MetaNetX MNXR95745

12. iad[c] amidohydrolase, EC 3.5.1.4
   H2O + Indole-3-acetamide → indole-3-acetate + Ammonium  (cytoplasm)
   Genes: C1879_RS05150
   MetaNetX MNXR81679

Genes: C1879_RS11380, C1879_RS11385, C1879_RS00800, C1879_RS11390, C1879_RS11400, C1879_RS11410, C1879_RS11395, C1879_RS07355, C1879_RS05150, C1879_RS11565, C1879_RS11415, C1879_RS11405

Subsystem: Histidine metabolism